Molybdopterin biosynthesis in Planctomicrobium piriforme

Class: Cofactor biosynthesis. Proteins placed by automatic annotation (unreviewed entries).

Member: molybdopterin adenylyltransferase (EC 2.7.7.75). Genes: SAMN05421753_11540 (A0A1I3NA30)
  molybdopterin + ATP + H(+) = adenylyl-molybdopterin + diphosphate [RHEA:31331]
Member: molybdopterin molybdotransferase (EC 2.10.1.1). Genes: SAMN05421753_1019 (A0A1I3AQR1)
  adenylyl-molybdopterin + molybdate = Mo-molybdopterin + AMP + H(+) [RHEA:35047]
Member: GTP 3',8-cyclase (EC 4.1.99.22). Genes: moaA (SAMN05421753_10573, A0A1I3F529)
  GTP + AH2 + S-adenosyl-L-methionine = (8S)-3',8-cyclo-7,8-dihydroguanosine 5'-triphosphate + 5'-deoxyadenosine + L-methionine + A + H(+) [RHEA:49576]
Member: cyclic pyranopterin monophosphate synthase (EC 4.6.1.17). Genes: SAMN05421753_12370 (A0A1I3SD43)
  (8S)-3',8-cyclo-7,8-dihydroguanosine 5'-triphosphate = cyclic pyranopterin phosphate + diphosphate [RHEA:49580]
